# Arginine and proline metabolism - Lactobacillus acidophilus La-14
KEGG pathway lad00330
Organism: Lactobacillus acidophilus La-14 (Prokaryotes > Bacteria > Bacilli > Lactobacillus)
Genes are placed on KEGG's reference pathway by orthology. The organism may not use every step.
Class: Metabolism > Amino acid metabolism

[Polyamine biosynthesis, arginine => ornithine => putrescine (module M00134, complete in this genome)]
1) L-Arginine => L-Ornithine. L-Arginine + H2O <=> L-Ornithine + Urea (R00551, EC 3.5.3.1). Catalysed by arginase: LA14_1037, LA14_1564.
2) L-Ornithine => Putrescine. L-Ornithine <=> Putrescine + CO2 (R00670, EC 4.1.1.17). Catalysed by ornithine decarboxylase: LA14_1011.

[Further reactions]
- Peptide => L-Proline. Peptide + H2O <=> L-Proline + Peptide (R00135, EC 3.4.11.5). Catalysed by proline iminopeptidase: LA14_0094, LA14_1659, LA14_1947.

[Modules complete in this genome]
- Polyamine biosynthesis, arginine => ornithine => putrescine (M00134)
